Iron-sulfur cluster biosynthesis in Aeromonas dhakensis

Class: Cofactor biosynthesis. Proteins placed by automatic annotation (unreviewed entries).

Member: cysteine desulfurase (EC 2.8.1.7). Genes: iscS (HMPREF1171_00845, K1JSM6)
  (sulfur carrier)-H + L-cysteine = (sulfur carrier)-SH + L-alanine [RHEA:43892]
